Alanine, aspartate and glutamate metabolism - Podarcis raffonei (Aeolian wall lizard)
KEGG pathway praf00250
Organism: Podarcis raffonei (Aeolian wall lizard) (Eukaryotes > Animals > Reptiles > Squamata)
The steps and any description are KEGG's general ones. This genome's genes are matched to them by orthology.
Class: Metabolism > Amino acid metabolism

[GABA (gamma-Aminobutyrate) shunt (module M00027, complete in this genome)]
1. L-Glutamate => 4-Aminobutanoate. L-Glutamate <=> 4-Aminobutanoate + CO2 (R00261, EC 4.1.1.15). Catalysed by glutamate decarboxylase: GAD1 (128398601), 128417873, GAD2 (128424203).
2. 4-Aminobutanoate <=> Succinate semialdehyde. 4-Aminobutanoate + 2-Oxoglutarate <=> Succinate semialdehyde + L-Glutamate (R01648, EC 2.6.1.19). Catalysed by 4-aminobutyrate aminotransferase / (S)-3-amino-2-methylpropionate transaminase: ABAT (128401375).
3. Succinate semialdehyde => Succinate. Succinate semialdehyde + NAD+ + H2O <=> Succinate + NADH + H+ (R00713, EC 1.2.1.24). Catalysed by succinate-semialdehyde dehydrogenase: ALDH5A1 (128417709).

[Further reactions]
* L-Glutamate <=> Ammonia + 2-Oxoglutarate. L-Glutamate + NAD+ + H2O <=> 2-Oxoglutarate + Ammonia + NADH + H+ (R00243, EC 1.4.1.3). Catalysed by glutamate dehydrogenase (NAD(P)+): GLUD1 (128413832).
* L-Glutamate <=> Ammonia + 2-Oxoglutarate. L-Glutamate + NADP+ + H2O <=> 2-Oxoglutarate + Ammonia + NADPH + H+ (R00248, EC 1.4.1.3). Catalysed by glutamate dehydrogenase (NAD(P)+): GLUD1.
* L-Glutamate => L-Glutamine. ATP + L-Glutamate + Ammonia <=> ADP + Orthophosphate + L-Glutamine (R00253, EC 6.3.1.2). Catalysed by glutamine synthetase: 128406492, GLUL (128415208).
* L-Glutamine => Ammonia + L-Glutamate. L-Glutamine + H2O <=> L-Glutamate + Ammonia (R00256, EC 3.5.1.2, 6.3.5.5). Catalysed by glutaminase: GLS (128399362), GLS2 (128407020); carbamoyl-phosphate synthase / aspartate carbamoyltransferase / dihydroorotase: CAD (128411533).
* Ammonia => Carbamoyl phosphate. 2 ATP + Ammonia + CO2 + H2O <=> 2 ADP + Orthophosphate + Carbamoyl phosphate (R00149, EC 6.3.4.16). Catalysed by carbamoyl-phosphate synthase (ammonia): CPS1 (128401532).
* L-Glutamine => Carbamoyl phosphate. 2 ATP + L-Glutamine + HCO3- + H2O <=> 2 ADP + Orthophosphate + L-Glutamate + Carbamoyl phosphate (R00575, EC 6.3.5.5). Catalysed by carbamoyl-phosphate synthase / aspartate carbamoyltransferase / dihydroorotase: CAD.
* 2-Oxoglutaramate => 2-Oxoglutarate. 2-Oxoglutaramate + H2O <=> 2-Oxoglutarate + Ammonia (R00269, EC 3.5.1.3). Catalysed by omega-amidase: NIT2 (128412810).
* L-Glutamine => D-Glucosamine 6-phosphate. L-Glutamine + D-Fructose 6-phosphate <=> L-Glutamate + D-Glucosamine 6-phosphate (R00768, EC 2.6.1.16). Catalysed by glutamine---fructose-6-phosphate transaminase (isomerizing): GFPT2 (128407925), GFPT1 (128420017).
* L-Glutamine => 5-Phosphoribosylamine. 5-Phosphoribosylamine + Diphosphate + L-Glutamate <=> L-Glutamine + 5-Phospho-alpha-D-ribose 1-diphosphate + H2O (R01072, EC 2.4.2.14). Catalysed by amidophosphoribosyltransferase: PPAT (128420987).
* (S)-1-Pyrroline-5-carboxylate <=> L-Glutamate. (S)-1-Pyrroline-5-carboxylate + NAD+ + 2 H2O <=> L-Glutamate + NADH + H+ (R00707, EC 1.2.1.88). Catalysed by 1-pyrroline-5-carboxylate dehydrogenase: ALDH4A1 (128419832).
* (S)-1-Pyrroline-5-carboxylate <=> L-Glutamate. (S)-1-Pyrroline-5-carboxylate + NADP+ + 2 H2O <=> L-Glutamate + NADPH + H+ (R00708, EC 1.2.1.88). Catalysed by 1-pyrroline-5-carboxylate dehydrogenase: ALDH4A1.
* Citrate => beta-Citryl-L-glutamate. ATP + Citrate + L-Glutamate <=> ADP + Orthophosphate + beta-Citryl-L-glutamate (R10677, EC 6.3.1.17). Catalysed by beta-citrylglutamate/N-acetylaspartylglutamate synthase: RIMKLB (128405389).
* L-Alanine <=> Pyruvate. L-Alanine + 2-Oxoglutarate <=> Pyruvate + L-Glutamate (R00258, EC 2.6.1.2). Catalysed by alanine transaminase: GPT (128416953), GPT2 (128419489).
* L-Alanine => Pyruvate. L-Alanine + Glyoxylate <=> Pyruvate + Glycine (R00369, EC 2.6.1.44). Catalysed by alanine-glyoxylate transaminase / (R)-3-amino-2-methylpropionate-pyruvate transaminase: AGXT2 (128423485); alanine-glyoxylate transaminase / serine-glyoxylate transaminase / serine-pyruvate transaminase: AGXT (128414443).
* 2-Oxosuccinamate => Oxaloacetate. 2-Oxosuccinamate + H2O <=> Oxaloacetate + Ammonia (R00348, EC 3.5.1.3). Catalysed by omega-amidase: NIT2.
* L-Aspartate <=> Oxaloacetate. L-Aspartate + 2-Oxoglutarate <=> Oxaloacetate + L-Glutamate (R00355, EC 2.6.1.1). Catalysed by aspartate aminotransferase, cytoplasmic: GOT1L1 (128402868), GOT1 (128414365); aspartate aminotransferase, mitochondrial: GOT2 (128419077).
* L-Aspartate => Oxaloacetate. L-Aspartate + H2O + Oxygen <=> Oxaloacetate + Ammonia + Hydrogen peroxide (R00357, EC 1.4.3.2). Catalysed by L-amino-acid oxidase: 128408725, 128408894, 128408900, 128408905.
* D-Aspartate => Oxaloacetate. D-Aspartate + H2O + Oxygen <=> Oxaloacetate + Ammonia + Hydrogen peroxide (R00359, EC 1.4.3.1). Catalysed by D-aspartate oxidase: DDO (128410434).
* L-Asparagine => L-Aspartate. L-Asparagine + H2O <=> L-Aspartate + Ammonia (R00485, EC 3.5.1.1). Catalysed by L-asparaginase / beta-aspartyl-peptidase: ASRGL1 (128410242).
* L-Aspartate => N-Acetyl-L-aspartate. Acetyl-CoA + L-Aspartate <=> CoA + N-Acetyl-L-aspartate (R00487, EC 2.3.1.17). Catalysed by aspartate N-acetyltransferase: ASPNAT (128413605).
* N-Acetyl-L-aspartate => L-Aspartate. N-Acetyl-L-aspartate + H2O <=> Acetate + L-Aspartate (R00488, EC 3.5.1.15). Catalysed by aspartoacylase: ASPA (128402486).
* L-Aspartate <=> L-Asparagine. ATP + L-Aspartate + L-Glutamine + H2O <=> AMP + Diphosphate + L-Asparagine + L-Glutamate (R00578, EC 6.3.5.4). Catalysed by asparagine synthase (glutamine-hydrolysing): ASNS (128398485).
* L-Aspartate => N6-(1,2-Dicarboxyethyl)-AMP. GTP + IMP + L-Aspartate <=> GDP + Orthophosphate + N6-(1,2-Dicarboxyethyl)-AMP (R01135, EC 6.3.4.4). Catalysed by adenylosuccinate synthase: ADSS1 (128398479), 128404384, ADSS2 (128410887).
* N6-(1,2-Dicarboxyethyl)-AMP => Fumarate. N6-(1,2-Dicarboxyethyl)-AMP <=> Fumarate + AMP (R01083, EC 4.3.2.2). Catalysed by adenylosuccinate lyase: ADSL (128422125).
* L-Aspartate => N-Carbamoyl-L-aspartate. Carbamoyl phosphate + L-Aspartate <=> Orthophosphate + N-Carbamoyl-L-aspartate (R01397, EC 2.1.3.2). Catalysed by carbamoyl-phosphate synthase / aspartate carbamoyltransferase / dihydroorotase: CAD.
* L-Aspartate => N-(L-Arginino)succinate. ATP + L-Citrulline + L-Aspartate <=> AMP + Diphosphate + N-(L-Arginino)succinate (R01954, EC 6.3.4.5). Catalysed by argininosuccinate synthase: ASS1 (128406774).
* N-(L-Arginino)succinate => Fumarate. N-(L-Arginino)succinate <=> Fumarate + L-Arginine (R01086, EC 4.3.2.1). Catalysed by argininosuccinate lyase: ASL (128402635).
* N-Acetyl-L-aspartate => N-Acetylaspartylglutamate. ATP + N-Acetyl-L-aspartate + L-Glutamate <=> ADP + Orthophosphate + N-Acetylaspartylglutamate (R10678, EC 6.3.2.41). Catalysed by beta-citrylglutamate/N-acetylaspartylglutamate synthase: RIMKLB.
* N-Acetylaspartylglutamate => N-Acetyl-L-aspartate. N-Acetylaspartylglutamate + H2O <=> N-Acetyl-L-aspartate + L-Glutamate (R10687, EC 3.4.17.21). Catalysed by glutamate carboxypeptidase II (folate hydrolase 1): 128412531.
* N-Acetylaspartylglutamylglutamate => N-Acetylaspartylglutamate. N-Acetylaspartylglutamylglutamate + H2O <=> N-Acetylaspartylglutamate + L-Glutamate (R10688, EC 3.4.17.21). Catalysed by glutamate carboxypeptidase II (folate hydrolase 1): 128412531.

[Modules complete in this genome]
* GABA (gamma-Aminobutyrate) shunt (M00027)
